Organism: Mus musculus (translated from human by orthology)

Regulation collected from pathway and interaction resources:
1. Foxp3 (Forkhead box protein P3) regulates transcription of [this gene product] [HTRIdb; PMID 20554955]

Target: Ism1
Identifier: V9GXR4